Reactions with no subsystem in Chlamydia gallinacea 08 1274 3
Subsystem of EMBL GEMs Chlamydia gallinacea 08 1274 3, a genome-scale metabolic model of Chlamydia gallinacea 08 1274 3. It holds 4 reactions and 2 genes.

1. LL-diaminopimelate aminotransferase (DAPNH4T), EC 2.6.1.83
   LL-2,6-Diaminoheptanedioate + 2-Oxoglutarate -> L-Glutamate + H+ + H2O + 2,3,4,5-Tetrahydrodipicolinate  (cytosol)
   Genes: WP_021828125.1

2. Biomass reaction (Growth)
   0.000215957 10-Formyltetrahydrofolate + 0.497466 L-Alanine + 0.000215957 S-Adenosyl-L-methionine + 0.286451 L-Arginine + 0.233442 L-Asparagine + 0.233442 L-Aspartate + 52.4155 ATP + 0.00504062 Calcium + 0.00504062 Chloride + 0.000557809 CoA + 9.68419e-05 Co2+ + 0.129292 CTP + 0.000686609 Cu2+ + 0.0886878 L-Cysteine + 0.0253397 DATP + 0.0261638 DCTP + 0.0261638 DGTP + 0.0253397 DTTP + 0.000215957 FAD + 0.00650293 Fe2+ + 0.00756142 Fe3+ + 0.254849 L-Glutamine + 0.254849 L-Glutamate + 0.59329 Glycine + 0.208303 GTP + 47.0666 H2O + 0.0917461 L-Histidine + 0.281354 L-Isoleucine + 0.189029 Potassium + 0.436303 L-Leucine + 0.332324 L-Lysine + 0.148832 L-Methionine + 0.00840103 Magnesium + 0.000215957 5,10-Methylenetetrahydrofolate + 0.000669178 Mn2+ + 9.68419e-05 Menaquinol 8 + 0.00177318 NAD+ + 0.000432883 NADP+ + 0.179414 L-Phenylalanine + 0.214074 L-Proline + 0.000215957 Pyridoxal 5'-phosphate + 0.000215957 Riboflavin + 0.208977 L-Serine + 0.004201 Sulfate + 0.000215957 5,6,7,8-Tetrahydrofolate + 0.000215957 Thiamine diphosphate + 0.245675 L-Threonine + 0.0550478 L-Tryptophan + 0.133541 L-Tyrosine + 0.0968419 Undecaprenyl-diphospho-N-acetylmuramoyl-(N-acetylglucosamine)-L-ala-D-glu-meso-2,6-diaminopimeloyl-D-ala-D-ala + 0.139553 UTP + 0.409798 L-Valine + 0.000330231 Zinc -> 52.2462 ADP + 52.2462 H+ + 52.242 Phosphate + 0.749462 Diphosphate  (cytosol)

3. Phosphoglycerate kinase (PGK_1)
   3-Phospho-D-glyceroyl phosphate + ADP <-> 3-Phospho-D-glycerate + ATP  (cytosol)
   Genes: WP_021828835.1

4. SCYSSL (SCYSSL_1)
   2 Reduced glutathione + S-Sulfo-L-cysteine <-> L-Cysteine + Oxidized glutathione + H+ + Sulfite  (cytosol)